Phenylacetate degradation in Gemmobacter caeni

Class: Aromatic compound metabolism. Proteins placed by automatic annotation (unreviewed entries).

Member: phenylacetate--CoA ligase (EC 6.2.1.30). Genes: C8N34_114114 (A0A2T6ATE2), C8N34_103137 (A0A2T6B6G1)
  2-phenylacetate + ATP + CoA = phenylacetyl-CoA + AMP + diphosphate [RHEA:20956]
